Organism: Caulobacter mirabilis. Proteins placed by automatic annotation (unreviewed entries).

Sub-pathway: 2-hydroxy-3-oxobutyl phosphate from D-ribulose 5-phosphate
Step 1 of 1: 3,4-dihydroxy-2-butanone-4-phosphate synthase (EC 4.1.99.12). Genes: ribB (CSW64_10310, A0A2D2AXR8)
  D-ribulose 5-phosphate = (2S)-2-hydroxy-3-oxobutyl phosphate + formate + H(+) [RHEA:18457]

Sub-pathway: riboflavin from 2-hydroxy-3-oxobutyl phosphate and 5-amino-6-(D-ribitylamino)uracil
Step 1 of 2: 6,7-dimethyl-8-ribityllumazine synthase (EC 2.5.1.78). Genes: ribH (CSW64_10315, A0A2D2AXN8)
  (2S)-2-hydroxy-3-oxobutyl phosphate + 5-amino-6-(D-ribitylamino)uracil = 6,7-dimethyl-8-(1-D-ribityl)lumazine + phosphate + 2 H2O + H(+) [RHEA:26152]

Not placed at a step:
Other members. Genes: CSW64_05360 (A0A2D2AV82), CSW64_10300 (A0A2D2AXR3)

Pathway: riboflavin biosynthesis (cofactor biosynthesis) in Caulobacter mirabilis.
